Lysine biosynthesis in Desulfobulbus oralis HOT041ORNL

Genome GCF_002952055.1 (Thermodesulfobacteriota); 7 of 12 orthologous groups present.

- MetL1, Aspartate kinase (COG0527; EC 2.7.2.4): CAY53_RS09255 (WP_104936871.1, 413 aa)
  L-aspartate + ATP = 4-phospho-L-aspartate + ADP
- Asd, Aspartate-semialdehyde dehydrogenase (COG0136; EC 1.2.1.11): CAY53_RS07435 (WP_281261015.1, 381 aa)
  L-aspartate 4-semialdehyde + phosphate + NADP(+) = 4-phospho-L-aspartate + NADPH + H(+)
- DapA, 4-hydroxy-tetrahydrodipicolinate synthase (COG0329; EC 4.3.3.7): CAY53_RS07960 (WP_104936663.1, 293 aa)
  L-aspartate 4-semialdehyde + pyruvate = (2S,4S)-4-hydroxy-2,3,4,5-tetrahydrodipicolinate + H2O + H(+)
- DapB, 4-hydroxy-tetrahydrodipicolinate reductase (COG0289; EC 1.17.1.8): CAY53_RS07955 (WP_104936662.1, 269 aa)
  (1) (S)-2,3,4,5-tetrahydrodipicolinate + NAD(+) + H2O = (2S,4S)-4-hydroxy-2,3,4,5-tetrahydrodipicolinate + NADH + H(+). (2) (S)-2,3,4,5-tetrahydrodipicolinate + NADP(+) + H2O = (2S,4S)-4-hydroxy-2,3,4,5-tetrahydrodipicolinate + NADPH + H(+)
- DapF, Diaminopimelate epimerase (COG0253; EC 5.1.1.7): CAY53_RS07965 (WP_104936664.1, 284 aa)
  (2S,6S)-2,6-diaminopimelate = meso-2,6-diaminopimelate
- LysA, Diaminopimelate decarboxylase (COG0019; EC 4.1.1.20): CAY53_RS03650 (WP_245874871.1, 398 aa), CAY53_RS07280 (WP_104936557.1, 419 aa)
  meso-2,6-diaminopimelate + H(+) = L-lysine + CO2
- Saccharopine reductase, EC 1.5.1.10 (COG1748): CAY53_RS00290 (WP_104935437.1, 378 aa), CAY53_RS03645 (WP_104935981.1, 400 aa)
Not found in this genome: DapD (COG2171), AbgB (COG1473), ARO8 (COG1167), LysX (COG0189), Lys2b (COG3320)
